Organism: Vanilla planifolia
Source: MapMan bin assignment (PLAZA 5.0)

Genes assigned to this bin (1):
- HPP92_027783

MapMan bin: Cytoskeleton organisation > nuclear dynamics > nuclear movement > myosin-SUN-WIP adaptor (WIT)
Identifier: 20.4.2.2
Parent bin: Cytoskeleton organisation > nuclear dynamics > nuclear movement
